23S rRNA modification in Chloroherpeton thalassium ATCC 35110

Genome GCF_000020525.1 (Chlorobiota); 4 of 12 orthologous groups present.

- RlmK, 23S rRNA G2069 N7-methylase RlmK or C1962 C5-methylase RlmI (COG1092; EC 2.1.1.264): CTHA_RS12380 (WP_012500912.1, 391 aa)
- RlmN, 23S rRNA A2503 and tRNA A37 adenine C2-methylase RlmN (COG0820; EC 2.1.1.192): CTHA_RS07990 (WP_012500072.1, 369 aa)
- RlhA, 23S rRNA C2501 and tRNA U34 5'-hydroxylation protein RlhA/YrrN/YrrO (COG0826): CTHA_RS06050 (WP_012499708.1, 409 aa)
- RluA, 23S rRNA- or tRNA-specific pseudouridine synthase RluA (COG0564; EC 5.4.99.28;EC 5.4.99.29): CTHA_RS08485 (WP_012500161.1, 346 aa)
Not found in this genome: RlmE (COG0293), RlmF (COG3129), RlmH (COG1576), RlmJ (COG2961), RlmL (COG0116), RlmM (COG2933), MrnC (COG1939), YhaM (COG3481)
